Pathway: Lipoic acid metabolism - Roseateles sp. DAIF2
KEGG pathway kia00785
Organism: Roseateles sp. DAIF2 (Prokaryotes > Bacteria > Betaproteobacteria > Roseateles)
Projected from a reference pathway through KEGG orthologs, so not all of it need apply to this organism.
Class: Metabolism > Metabolism of cofactors and vitamins

Pyruvate oxidation, pyruvate => acetyl-CoA (module M00307, complete in this genome)
1) Pyruvate + Thiamin diphosphate => 2-(alpha-Hydroxyethyl)thiamine diphosphate. Pyruvate + Thiamin diphosphate <=> 2-(alpha-Hydroxyethyl)thiamine diphosphate + CO2 (R00014, EC 1.2.4.1). Catalysed by pyruvate dehydrogenase E1 component: aceE (G8A07_07825).
2) 2-(alpha-Hydroxyethyl)thiamine diphosphate + Enzyme N6-(lipoyl)lysine <=> [Dihydrolipoyllysine-residue acetyltransferase] S-acetyldihydrolipoyllysine + Thiamin diphosphate (R03270, EC 1.2.4.1). Catalysed by pyruvate dehydrogenase E1 component: aceE.
3) [Dihydrolipoyllysine-residue acetyltransferase] S-acetyldihydrolipoyllysine => Acetyl-CoA + Enzyme N6-(dihydrolipoyl)lysine. Acetyl-CoA + Enzyme N6-(dihydrolipoyl)lysine <=> CoA + [Dihydrolipoyllysine-residue acetyltransferase] S-acetyldihydrolipoyllysine (R02569, EC 2.3.1.12). Catalysed by pyruvate dehydrogenase E2 component (dihydrolipoyllysine-residue acetyltransferase): aceF (G8A07_07830).
* Alternative to steps 1-3: Pyruvate => Acetyl-CoA. Pyruvate + CoA + NAD+ <=> Acetyl-CoA + CO2 + NADH + H+ (R00209, EC 1.2.1.104). Catalysed by pyruvate dehydrogenase E1 component: aceE; dihydrolipoyl dehydrogenase: G8A07_03160, lpdA (G8A07_07835), lpdA (G8A07_19695); pyruvate dehydrogenase E2 component (dihydrolipoyllysine-residue acetyltransferase): aceF.
4) Enzyme N6-(dihydrolipoyl)lysine <=> Enzyme N6-(lipoyl)lysine. Enzyme N6-(dihydrolipoyl)lysine + NAD+ <=> Enzyme N6-(lipoyl)lysine + NADH + H+ (R07618, EC 1.8.1.4). Catalysed by dihydrolipoyl dehydrogenase: G8A07_03160, lpdA.

Lipoic acid biosynthesis, plants and bacteria, octanoyl-ACP => dihydrolipoyl-E2/H (module M00881, complete in this genome)
1) Octanoyl-[acp] => [Lipoyl-carrier protein E2]-N6-octanoyl-L-lysine. Octanoyl-[acp] + Lipoyl-carrier protein E2 <=> [Lipoyl-carrier protein E2]-N6-octanoyl-L-lysine + Acyl-carrier protein (R12427, EC 2.3.1.181). Catalysed by lipoyl(octanoyl) transferase: lipB (G8A07_24780).
2) [Lipoyl-carrier protein E2]-N6-octanoyl-L-lysine => Enzyme N6-(dihydrolipoyl)lysine. [Lipoyl-carrier protein E2]-N6-octanoyl-L-lysine + [Fe-S] cluster scaffold protein carrying a [4Fe-4S]2+ cluster + 2 S-Adenosyl-L-methionine + 2 Reduced [2Fe-2S] ferredoxin + 8 H+ <=> Enzyme N6-(dihydrolipoyl)lysine + [Fe-S] cluster scaffold protein + 2 Hydrogen sulfide + 4 Fe2+ + 2 L-Methionine + 2 5'-Deoxyadenosine + 2 Oxidized [2Fe-2S] ferredoxin (R12423, EC 2.8.1.8). Catalysed by lipoyl synthase: lipA (G8A07_24775).
3) From the substrate of step 1: Octanoyl-[acp] => [Glycine cleavage system H]-N6-octanoyl-L-lysine. Octanoyl-[acp] + Glycine cleavage system H <=> [Glycine cleavage system H]-N6-octanoyl-L-lysine + Acyl-carrier protein (R12428, EC 2.3.1.181). Catalysed by lipoyl(octanoyl) transferase: lipB.
4) [Glycine cleavage system H]-N6-octanoyl-L-lysine => Dihydrolipoylprotein. [Glycine cleavage system H]-N6-octanoyl-L-lysine + [Fe-S] cluster scaffold protein carrying a [4Fe-4S]2+ cluster + 2 S-Adenosyl-L-methionine + 2 Reduced [2Fe-2S] ferredoxin + 8 H+ <=> Dihydrolipoylprotein + [Fe-S] cluster scaffold protein + 2 Hydrogen sulfide + 4 Fe2+ + 2 L-Methionine + 2 5'-Deoxyadenosine + 2 Oxidized [2Fe-2S] ferredoxin (R12424, EC 2.8.1.8). Catalysed by lipoyl synthase: lipA.

Glycine cleavage system (module M00621, complete in this genome)
1) Glycine + Lipoylprotein <=> [Protein]-S8-aminomethyldihydrolipoyllysine + CO2 (R03425, EC 1.4.4.2). Catalysed by glycine cleavage system P protein (glycine dehydrogenase): gcvP (G8A07_15820).
2) [Protein]-S8-aminomethyldihydrolipoyllysine + Tetrahydrofolate <=> Dihydrolipoylprotein + 5,10-Methylenetetrahydrofolate + Ammonia (R04125, EC 2.1.2.10). Catalysed by glycine cleavage system T protein (aminomethyltransferase): gcvT (G8A07_15810).
3) Dihydrolipoylprotein <=> Lipoylprotein. Dihydrolipoylprotein + NAD+ <=> Lipoylprotein + NADH + H+ (R03815, EC 1.8.1.4). Catalysed by dihydrolipoyl dehydrogenase: G8A07_03160, lpdA.
4) From the substrate of step 2: Glycine + Tetrahydrofolate => Ammonia + 5,10-Methylenetetrahydrofolate. Glycine + Tetrahydrofolate + NAD+ <=> 5,10-Methylenetetrahydrofolate + Ammonia + CO2 + NADH + H+ (R01221, EC 1.4.1.27). Catalysed by glycine cleavage system P protein (glycine dehydrogenase): gcvP; dihydrolipoyl dehydrogenase: G8A07_03160, lpdA; glycine cleavage system T protein (aminomethyltransferase): gcvT; glycine cleavage system H protein: gcvH (G8A07_15815).

Further reactions
* 2-Oxoglutarate + Thiamin diphosphate => 3-Carboxy-1-hydroxypropyl-ThPP. 2-Oxoglutarate + Thiamin diphosphate <=> 3-Carboxy-1-hydroxypropyl-ThPP + CO2 (R00621, EC 1.2.4.2). Catalysed by 2-oxoglutarate dehydrogenase E1 component: G8A07_11210, G8A07_19705.
* 3-Carboxy-1-hydroxypropyl-ThPP + Enzyme N6-(lipoyl)lysine <=> [Dihydrolipoyllysine-residue succinyltransferase] S-succinyldihydrolipoyllysine + Thiamin diphosphate (R03316, EC 1.2.4.2). Catalysed by 2-oxoglutarate dehydrogenase E1 component: G8A07_11210, G8A07_19705.
* [Dihydrolipoyllysine-residue succinyltransferase] S-glutaryldihydrolipoyllysine => Enzyme N6-(dihydrolipoyl)lysine + Glutaryl-CoA. Glutaryl-CoA + Enzyme N6-(dihydrolipoyl)lysine <=> CoA + [Dihydrolipoyllysine-residue succinyltransferase] S-glutaryldihydrolipoyllysine (R02571, EC 2.3.1.61). Catalysed by 2-oxoglutarate dehydrogenase E2 component (dihydrolipoamide succinyltransferase): odhB (G8A07_19700).
* [Dihydrolipoyllysine-residue succinyltransferase] S-succinyldihydrolipoyllysine => Succinyl-CoA + Enzyme N6-(dihydrolipoyl)lysine. Succinyl-CoA + Enzyme N6-(dihydrolipoyl)lysine <=> CoA + [Dihydrolipoyllysine-residue succinyltransferase] S-succinyldihydrolipoyllysine (R02570, EC 2.3.1.61). Catalysed by 2-oxoglutarate dehydrogenase E2 component (dihydrolipoamide succinyltransferase): odhB.

Modules complete in this genome
* Glycine cleavage system (M00621)
* Pyruvate oxidation, pyruvate => acetyl-CoA (M00307)
* Lipoic acid biosynthesis, plants and bacteria, octanoyl-ACP => dihydrolipoyl-E2/H (M00881)
